A KEGG organism pathway
Organism: Halorhodospira halophila (Prokaryotes > Bacteria > other Gammaproteobacteria > Halorhodospira)
Genes are placed on KEGG's reference pathway by orthology. The organism may not use every step.

Reaction sequence 1:
Step 1: Chorismate <=> 4-Hydroxybenzoate. 4-Hydroxybenzoate + Pyruvate <=> Chorismate (R01302, EC 4.1.3.40). Catalysed by chorismate lyase: Hhal_0966.
Step 2: 4-Hydroxybenzoate + all-trans-Polyprenyl diphosphate => 4-Hydroxy-3-polyprenylbenzoate. all-trans-Polyprenyl diphosphate + 4-Hydroxybenzoate <=> 4-Hydroxy-3-polyprenylbenzoate + Diphosphate (R05000, EC 2.5.1.39). Catalysed by 4-hydroxybenzoate polyprenyltransferase: Hhal_0965.
Step 3: 4-Hydroxy-3-polyprenylbenzoate => 2-Polyprenylphenol. 2-Polyprenylphenol + CO2 <=> 4-Hydroxy-3-polyprenylbenzoate (R04985, EC 4.1.1.98). Catalysed by 4-hydroxy-3-polyprenylbenzoate decarboxylase: Hhal_2282; flavin prenyltransferase: Hhal_2008.
Step 4: 2-Polyprenylphenol => 2-Polyprenyl-6-hydroxyphenol. 2-Polyprenylphenol + NADPH + H+ + Oxygen <=> 2-Polyprenyl-6-hydroxyphenol + NADP+ + H2O (R08768, EC 1.14.13.240). Catalysed by 2-polyprenylphenol 6-hydroxylase: Hhal_1187.
Step 5: 2-Polyprenyl-6-hydroxyphenol => 2-Polyprenyl-6-methoxyphenol. 2-Polyprenyl-6-hydroxyphenol + S-Adenosyl-L-methionine <=> 2-Polyprenyl-6-methoxyphenol + S-Adenosyl-L-homocysteine (R08769, EC 2.1.1.222). Catalysed by 2-polyprenyl-6-hydroxyphenyl methylase / 3-demethylubiquinone-9 3-methyltransferase: Hhal_0575.
Step 6: 2-Polyprenyl-6-methoxyphenol => 2-Methoxy-6-all-trans-polyprenyl-1,4-benzoquinol. 2-Polyprenyl-6-methoxyphenol + Oxygen <=> 2-Methoxy-6-all-trans-polyprenyl-1,4-benzoquinol + H2O (R12658, EC 1.14.13.-). Catalysed by 2-octaprenyl-6-methoxyphenol hydroxylase: Hhal_1186.
Step 7: 2-Methoxy-6-all-trans-polyprenyl-1,4-benzoquinol => 5-Methoxy-2-methyl-3-(all-trans-polyprenyl)benzene-1,4-diol. S-Adenosyl-L-methionine + 2-Methoxy-6-all-trans-polyprenyl-1,4-benzoquinol <=> S-Adenosyl-L-homocysteine + 5-Methoxy-2-methyl-3-(all-trans-polyprenyl)benzene-1,4-diol (R09737, EC 2.1.1.201). Catalysed by demethylmenaquinone methyltransferase / 2-methoxy-6-polyprenyl-1,4-benzoquinol methylase: Hhal_1205.
Step 8: 5-Methoxy-2-methyl-3-(all-trans-polyprenyl)benzene-1,4-diol => 3-Demethylubiquinol. 5-Methoxy-2-methyl-3-(all-trans-polyprenyl)benzene-1,4-diol + Reduced acceptor + Oxygen <=> 3-Demethylubiquinol + Acceptor + H2O (R12067, EC 1.14.99.60). Catalysed by 3-demethoxyubiquinol 3-hydroxylase: Hhal_2225.
Step 9: 3-Demethylubiquinol => Ubiquinol. S-Adenosyl-L-methionine + 3-Demethylubiquinol <=> S-Adenosyl-L-homocysteine + Ubiquinol (R12657, EC 2.1.1.64). Catalysed by 2-polyprenyl-6-hydroxyphenyl methylase / 3-demethylubiquinone-9 3-methyltransferase: Hhal_0575.

Reaction sequence 2 (genes listed for only part of it):
Step 1: Chorismate <=> Isochorismate (R01717, EC 5.4.4.2). Catalysed by menaquinone-specific isochorismate synthase: Hhal_1126.
Step 2: Isochorismate => 2-Succinyl-5-enolpyruvyl-6-hydroxy-3-cyclohexene-1-carboxylate. Isochorismate + 2-Oxoglutarate <=> 2-Succinyl-5-enolpyruvyl-6-hydroxy-3-cyclohexene-1-carboxylate + CO2 (R08165, EC 2.2.1.9). Catalysed by 2-succinyl-5-enolpyruvyl-6-hydroxy-3-cyclohexene-1-carboxylate synthase: Hhal_1127.
Step 3: 2-Succinyl-5-enolpyruvyl-6-hydroxy-3-cyclohexene-1-carboxylate => (1R,6R)-6-Hydroxy-2-succinylcyclohexa-2,4-diene-1-carboxylate. 2-Succinyl-5-enolpyruvyl-6-hydroxy-3-cyclohexene-1-carboxylate <=> (1R,6R)-6-Hydroxy-2-succinylcyclohexa-2,4-diene-1-carboxylate + Pyruvate (R08166, EC 4.2.99.20). Catalysed by 2-succinyl-6-hydroxy-2,4-cyclohexadiene-1-carboxylate synthase: Hhal_1128.
Step 4: (1R,6R)-6-Hydroxy-2-succinylcyclohexa-2,4-diene-1-carboxylate => 2-Succinylbenzoate. 2-Succinylbenzoate + H2O <=> (1R,6R)-6-Hydroxy-2-succinylcyclohexa-2,4-diene-1-carboxylate (R04031, EC 4.2.1.113). Catalysed by o-succinylbenzoate synthase: Hhal_1130.
Step 5: 2-Succinylbenzoate => 2-Succinylbenzoyl-CoA. ATP + 2-Succinylbenzoate + CoA <=> AMP + Diphosphate + 2-Succinylbenzoyl-CoA (R04030, EC 6.2.1.26). Catalysed by o-succinylbenzoate---CoA ligase: Hhal_1131.
Step 6: 2-Succinylbenzoyl-CoA <=> 1,4-Dihydroxy-2-naphthoyl-CoA. 2-Succinylbenzoyl-CoA <=> 1,4-Dihydroxy-2-naphthoyl-CoA + H2O (R07263, EC 4.1.3.36). Catalysed by naphthoate synthase: Hhal_1129.
Step 7: 1,4-Dihydroxy-2-naphthoyl-CoA => 1,4-Dihydroxy-2-naphthoate. Reaction R07262. No gene is listed for this step.
Step 8: 1,4-Dihydroxy-2-naphthoate + all-trans-Polyprenyl diphosphate => Demethylmenaquinol. all-trans-Polyprenyl diphosphate + 1,4-Dihydroxy-2-naphthoate <=> Demethylmenaquinol + Diphosphate + CO2 (R10757, EC 2.5.1.74). Catalysed by 1,4-dihydroxy-2-naphthoate polyprenyltransferase: Hhal_1173.
Step 9: Demethylmenaquinol => Menaquinol. Demethylmenaquinol + S-Adenosyl-L-methionine <=> Menaquinol + S-Adenosyl-L-homocysteine (R09736, EC 2.1.1.163). Catalysed by demethylmenaquinone methyltransferase / 2-methoxy-6-polyprenyl-1,4-benzoquinol methylase: Hhal_1205.

Further reactions:
- Phylloquinone => Phylloquinol. Phylloquinone + NADH + H+ <=> Phylloquinol + NAD+ (R03816, EC 1.6.5.2). Catalysed by NAD(P)H dehydrogenase (quinone): Hhal_0608, Hhal_0705.
- Links 2-Polyprenyl-3-methyl-6-methoxy-1,4-benzoquinone and 2-Polyprenyl-3-methyl-5-hydroxy-6-methoxy-1,4-benzoquinone. 2-Polyprenyl-3-methyl-6-methoxy-1,4-benzoquinone + Reduced acceptor + Oxygen <=> 2-Polyprenyl-3-methyl-5-hydroxy-6-methoxy-1,4-benzoquinone + Acceptor + H2O (R08775, EC 1.14.13.-). Catalysed by 3-demethoxyubiquinol 3-hydroxylase: Hhal_2225.
- Menaquinone => Menaquinol. Menaquinone + H+ + NADH <=> Menaquinol + NAD+ (R02964, EC 1.6.5.2). Catalysed by NAD(P)H dehydrogenase (quinone): Hhal_0608, Hhal_0705.
- 2-Polyprenyl-6-methoxyphenol + Oxygen <=> 2-Polyprenyl-6-methoxy-1,4-benzoquinone + H2O (R08773, EC 1.14.13.-). Catalysed by 2-octaprenyl-6-methoxyphenol hydroxylase: Hhal_1186.
- 2-Polyprenyl-6-methoxy-1,4-benzoquinone + S-Adenosyl-L-methionine <=> 2-Polyprenyl-3-methyl-6-methoxy-1,4-benzoquinone + S-Adenosyl-L-homocysteine (R08774). Catalysed by demethylmenaquinone methyltransferase / 2-methoxy-6-polyprenyl-1,4-benzoquinol methylase: Hhal_1205.

Name of this pathway: Ubiquinone and other terpenoid-quinone biosynthesis - Halorhodospira halophila
KEGG pathway hha00130
Class: Metabolism > Metabolism of cofactors and vitamins

Modules complete in this genome:
- Ubiquinone biosynthesis, prokaryotes, chorismate (+ polyprenyl-PP) => ubiquinol (M00117)
- Ubiquinone biosynthesis, O2-independent, prokaryotes, chorismate (+ polyprenyl-PP) => ubiquinol (M00989)
